L-tryptophan biosynthesis in Aspergillus saccharolyticus JOP 1030-1

Class: Amino-acid biosynthesis. Proteins placed by automatic annotation (unreviewed entries).

Sub-pathway: L-tryptophan from chorismate
Step 4 of 5: indole-3-glycerol-phosphate synthase (EC 4.1.1.48); phosphoribosylanthranilate isomerase (EC 5.3.1.24); anthranilate synthase (EC 4.1.3.27). Genes: BP01DRAFT_147641 (A0A318ZPF4)
  1-(2-carboxyphenylamino)-1-deoxy-D-ribulose 5-phosphate + H(+) = (1S,2R)-1-C-(indol-3-yl)glycerol 3-phosphate + CO2 + H2O [RHEA:23476]
  N-(5-phospho-beta-D-ribosyl)anthranilate = 1-(2-carboxyphenylamino)-1-deoxy-D-ribulose 5-phosphate [RHEA:21540]
  chorismate + L-glutamine = anthranilate + pyruvate + L-glutamate + H(+) [RHEA:21732]
Step 5 of 5: tryptophan synthase (EC 4.2.1.20). Genes: BP01DRAFT_357241 (A0A318ZBS8), BP01DRAFT_359946 (A0A318ZEF7)
  (1S,2R)-1-C-(indol-3-yl)glycerol 3-phosphate + L-serine = D-glyceraldehyde 3-phosphate + L-tryptophan + H2O [RHEA:10532]

Not placed at a step:
Other members. Genes: BP01DRAFT_355250 (A0A319AJM1)
